Glyoxylate cycle in Vreelandella aquamarina

Class: Carbohydrate metabolism. Proteins placed by automatic annotation (unreviewed entries).

Sub-pathway: (S)-malate from isocitrate
Step 2 of 2: malate synthase (EC 2.3.3.9). Genes: glcB (HMEPL2_22580, A0A1N6D0T1)
  glyoxylate + acetyl-CoA + H2O = (S)-malate + CoA + H(+) [RHEA:18181]
